Organism: Bos taurus

Ligands in cell-cell communication lists:
SEMA7A: listed by ConnectomeDB2025; inferred from the human pair; PMID 10520995

Receptor: PLXNC1